# Protein biosynthesis > ribosome biogenesis > large ribosomal subunit (LSU) > LSU processome > pre-60S ribosomal subunit nuclear export > export factor (Bud20)

Organism: Dioscorea dumetorum
Source: MapMan bin assignment (PLAZA 5.0)

Genes assigned to this bin (2):
- DDU407G0363
- DDU372G0004

Identifier: 17.1.2.2.2.3
Parent bin: Protein biosynthesis > ribosome biogenesis > large ribosomal subunit (LSU) > LSU processome > pre-60S ribosomal subunit nuclear export
